# Pyruvate metabolism - Rhizobium lentis
KEGG pathway rln00620
Organism: Rhizobium lentis (Prokaryotes > Bacteria > Alphaproteobacteria > Rhizobium)
Projected from a reference pathway through KEGG orthologs, so not all of it need apply to this organism.
Class: Metabolism > Carbohydrate metabolism

## Pyruvate oxidation, pyruvate => acetyl-CoA (module M00307, complete in this genome)
Step 1: Pyruvate + Thiamin diphosphate => 2-(alpha-Hydroxyethyl)thiamine diphosphate. Pyruvate + Thiamin diphosphate <=> 2-(alpha-Hydroxyethyl)thiamine diphosphate + CO2 (R00014, EC 1.2.4.1). Catalysed by pyruvate dehydrogenase E1 component subunit alpha: pdhA (J0663_19065); pyruvate dehydrogenase E1 component subunit beta: J0663_19070.
Step 2: 2-(alpha-Hydroxyethyl)thiamine diphosphate + Enzyme N6-(lipoyl)lysine <=> [Dihydrolipoyllysine-residue acetyltransferase] S-acetyldihydrolipoyllysine + Thiamin diphosphate (R03270, EC 1.2.4.1). Catalysed by pyruvate dehydrogenase E1 component subunit alpha: pdhA; pyruvate dehydrogenase E1 component subunit beta: J0663_19070.
Step 3: [Dihydrolipoyllysine-residue acetyltransferase] S-acetyldihydrolipoyllysine <=> Acetyl-CoA + Enzyme N6-(dihydrolipoyl)lysine. Acetyl-CoA + Enzyme N6-(dihydrolipoyl)lysine <=> CoA + [Dihydrolipoyllysine-residue acetyltransferase] S-acetyldihydrolipoyllysine (R02569, EC 2.3.1.12). Catalysed by pyruvate dehydrogenase E2 component (dihydrolipoyllysine-residue acetyltransferase): J0663_19075.
  Alternative to steps 1-3: Pyruvate => Acetyl-CoA. Pyruvate + CoA + NAD+ <=> Acetyl-CoA + CO2 + NADH + H+ (R00209, EC 1.2.1.104). Catalysed by pyruvate dehydrogenase E1 component subunit alpha: pdhA; pyruvate dehydrogenase E1 component subunit beta: J0663_19070; dihydrolipoyl dehydrogenase: J0663_07375, lpdA (J0663_19090), lpdA (J0663_28620); pyruvate dehydrogenase E2 component (dihydrolipoyllysine-residue acetyltransferase): J0663_19075.
Step 4: Enzyme N6-(dihydrolipoyl)lysine <=> Enzyme N6-(lipoyl)lysine. Enzyme N6-(dihydrolipoyl)lysine + NAD+ <=> Enzyme N6-(lipoyl)lysine + NADH + H+ (R07618, EC 1.8.1.4). Catalysed by dihydrolipoyl dehydrogenase: J0663_07375, lpdA.

## Phosphate acetyltransferase-acetate kinase pathway, acetyl-CoA => acetate (module M00579, complete in this genome)
Step 1: Acetyl-CoA <=> Acetyl phosphate. Acetyl-CoA + Orthophosphate <=> CoA + Acetyl phosphate (R00230, EC 2.3.1.8). Catalysed by phosphate acetyltransferase: J0663_17840.
Step 2: Acetyl phosphate <=> Acetate. ATP + Acetate <=> ADP + Acetyl phosphate (R00315, EC 2.7.2.1). Catalysed by acetate kinase: J0663_05045, J0663_17845, J0663_24255.

## CAM (Crassulacean acid metabolism), light (module M00169, complete in this genome)
Step 1: (S)-Malate <=> Pyruvate + CO2. (S)-Malate + NADP+ <=> Pyruvate + CO2 + NADPH + H+ (R00216, EC 1.1.1.40). Catalysed by malate dehydrogenase (oxaloacetate-decarboxylating)(NADP+): J0663_10725, J0663_21290.
Step 2: Pyruvate <=> Phosphoenolpyruvate. ATP + Pyruvate + Orthophosphate <=> AMP + Phosphoenolpyruvate + Diphosphate (R00206, EC 2.7.9.1). Catalysed by pyruvate, orthophosphate dikinase: J0663_13700.

## Further reactions
  Oxaloacetate <=> (S)-Malate. (S)-Malate + NAD+ <=> Oxaloacetate + NADH + H+ (R00342, EC 1.1.1.37). Catalysed by malate dehydrogenase: mdh (J0663_07425).
  Pyruvate <=> Phosphoenolpyruvate. ATP + Pyruvate + H2O <=> AMP + Phosphoenolpyruvate + Orthophosphate (R00199, EC 2.7.9.2). Catalysed by pyruvate, water dikinase: ppsA (J0663_24340).
  Phosphoenolpyruvate => Pyruvate. ATP + Pyruvate <=> ADP + Phosphoenolpyruvate (R00200, EC 2.7.1.40). Catalysed by pyruvate kinase: pyk (J0663_05600).
  Acetyl phosphate => Acetate. Acetyl phosphate + H2O <=> Acetate + Orthophosphate (R00317, EC 3.6.1.7). Catalysed by acylphosphatase: J0663_21485.
  Acetate <=> Acetyl adenylate. ATP + Acetate <=> Diphosphate + Acetyl adenylate (R00316, EC 6.2.1.1). Catalysed by acetyl-CoA synthetase: J0663_06795, acs (J0663_08585), acs (J0663_30705).
  Acetyl adenylate <=> Acetyl-CoA. Acetyl adenylate + CoA <=> AMP + Acetyl-CoA (R00236, EC 6.2.1.1). Catalysed by acetyl-CoA synthetase: J0663_06795, acs.
  Acetyl-CoA => Acetoacetyl-CoA. 2 Acetyl-CoA <=> CoA + Acetoacetyl-CoA (R00238, EC 2.3.1.9). Catalysed by acetyl-CoA C-acetyltransferase: J0663_08100, J0663_11540, J0663_25050, J0663_28595.
  Acetyl-CoA => (S)-Malate. (S)-Malate + CoA <=> Acetyl-CoA + H2O + Glyoxylate (R00472, EC 2.3.3.9). Catalysed by malate synthase: J0663_08925.
  Pyruvate => Oxaloacetate. ATP + Pyruvate + HCO3- <=> ADP + Orthophosphate + Oxaloacetate (R00344, EC 6.4.1.1). Catalysed by pyruvate carboxylase: pyc (J0663_08015).
  Acetate <=> Acetyl-CoA. Succinyl-CoA + Acetate <=> Acetyl-CoA + Succinate (R10343, EC 2.8.3.18). Catalysed by succinyl-CoA:acetate CoA-transferase: J0663_24460.
  Acetyl-CoA => Malonyl-CoA. ATP + Acetyl-CoA + HCO3- <=> ADP + Orthophosphate + Malonyl-CoA (R00742, EC 6.4.1.2). Catalysed by acetyl-CoA carboxylase, biotin carboxylase subunit: accC (J0663_18360), J0663_29490; acetyl-CoA carboxylase carboxyl transferase subunit beta: J0663_08775; acetyl-CoA carboxylase biotin carboxyl carrier protein: J0663_18365, J0663_29495.
  Acetyl-CoA <=> Acetate. Acetyl-CoA + Propanoate <=> Acetate + Propanoyl-CoA (R00928, EC 2.8.3.1). Catalysed by propionate CoA-transferase: J0663_17535, J0663_30695.
  Acetyl-CoA => alpha-Isopropylmalate. alpha-Isopropylmalate + CoA <=> Acetyl-CoA + 3-Methyl-2-oxobutanoic acid + H2O (R01213, EC 2.3.3.13). Catalysed by 2-isopropylmalate synthase: leuA (J0663_02835), J0663_16035.
  (R)-Lactate => Pyruvate. (R)-Lactate + 2 Ferricytochrome c <=> Pyruvate + 2 Ferrocytochrome c + 2 H+ (R00197, EC 1.1.2.4). Catalysed by D-lactate dehydrogenase (cytochrome): J0663_01515.
  Oxaloacetate <=> Phosphoenolpyruvate. ATP + Oxaloacetate <=> ADP + Phosphoenolpyruvate + CO2 (R00341, EC 4.1.1.49). Catalysed by phosphoenolpyruvate carboxykinase (ATP): J0663_08845.
  Phosphoenolpyruvate => Pyruvate. Nucleoside triphosphate + Pyruvate <=> NDP + Phosphoenolpyruvate (R02320, EC 2.7.1.40). Catalysed by pyruvate kinase: pyk.
  (S)-Malate <=> Fumarate. (S)-Malate <=> Fumarate + H2O (R01082, EC 4.2.1.2). Catalysed by fumarate hydratase, class I: J0663_21520.
  Ethanol <=> Acetaldehyde. Ethanol + NADP+ <=> Acetaldehyde + NADPH + H+ (R00746, EC 1.1.1.2). Catalysed by alcohol dehydrogenase (NADP+): J0663_01285.
  Acetaldehyde <=> Acetate. Acetaldehyde + NAD+ + H2O <=> Acetate + NADH + H+ (R00710, EC 1.2.1.3). Catalysed by aldehyde dehydrogenase (NAD+): J0663_23550.
  Acetaldehyde <=> Acetate. Acetaldehyde + NADP+ + H2O <=> Acetate + NADPH + H+ (R00711, EC 1.2.1.-). Catalysed by aldehyde dehydrogenase: J0663_06595.
  Ethanol <=> Acetaldehyde. Ethanol + NAD+ <=> Acetaldehyde + NADH + H+ (R00754, EC 1.1.1.1). Catalysed by S-(hydroxymethyl)glutathione dehydrogenase / alcohol dehydrogenase: J0663_23825; alcohol dehydrogenase, propanol-preferring: J0663_03195, J0663_24440, adhP (J0663_24445), J0663_26315.
  (R)-S-Lactoylglutathione => (R)-Lactate. (R)-S-Lactoylglutathione + H2O <=> Glutathione + (R)-Lactate (R01736, EC 3.1.2.6). Catalysed by hydroxyacylglutathione hydrolase: J0663_02580, gloB (J0663_06990).
  (R)-Lactaldehyde <=> Methylglyoxal. (R)-Lactaldehyde + NAD+ <=> Methylglyoxal + NADH + H+ (R02527, EC 1.1.1.79). Catalysed by glyoxylate/hydroxypyruvate reductase: J0663_09580, J0663_23540.
  (R)-S-Lactoylglutathione <=> Methylglyoxal. (R)-S-Lactoylglutathione <=> Glutathione + Methylglyoxal (R02530, EC 4.4.1.5). Catalysed by lactoylglutathione lyase: J0663_11150, gloA (J0663_18440).

## Other genes on the map
  J0663_03170: alpha-hydroxy-acid oxidizing protein [K29125; EC 1.1.5.15]
  J0663_10905: alpha-hydroxy-acid oxidizing protein [K29125; EC 1.1.5.15]

## Modules complete in this genome
  Phosphate acetyltransferase-acetate kinase pathway, acetyl-CoA => acetate (M00579)
  Pyruvate oxidation, pyruvate => acetyl-CoA (M00307)
  CAM (Crassulacean acid metabolism), light (M00169)
